Phosphatidylglycerol biosynthesis in Mus caroli

Class: Phospholipid metabolism. Proteins placed by automatic annotation (unreviewed entries).

Sub-pathway: phosphatidylglycerol from CDP-diacylglycerol
Step 1 of 2: CDP-diacylglycerol--glycerol-3-phosphate 1-phosphatidyltransferase (EC 2.7.8.5). Genes: Pgs1 (A0A6P5QMK7)
  a CDP-1,2-diacyl-sn-glycerol + sn-glycerol 3-phosphate = a 1,2-diacyl-sn-glycero-3-phospho-(1'-sn-glycero-3'-phosphate) + CMP + H(+) [RHEA:12593]
